Peroxisome - Mesorhizobium maamorense
KEGG pathway meor04146
Organism: Mesorhizobium maamorense (Prokaryotes > Bacteria > Alphaproteobacteria > Mesorhizobium)
Genes are placed on KEGG's reference pathway by orthology. The organism may not use every step.
Only part of this genome's gene assignments is listed here.
Class: Cellular Processes > Transport and catabolism

## Genes
  nudC (ACIU1A_31425): NAD+ diphosphatase [K03426; EC 3.6.1.22]
